Organism: Mus musculus (translated from human by orthology)
Evidence: text mining, prediction, high-throughput screens or automatic expansion of pathway diagrams; not curated as such by hand

Text-mined or predicted regulation:
- Transcription factors without a cited paper, each regulates transcription of [this gene product]: Cebpa, Ets1, Fos, Foxp1, Mitf [PAZAR, DoRothEA confidence D]; Cebpb, Myc [ENCODE-proximal]; Ctcf [ENCODE-proximal, PAZAR, DoRothEA confidence D]; E2f1 [RegNetwork, TRED, DoRothEA confidence D]; Hbp1, Irf9, Klf13, Neurod1, Tgif2 [ReMap, DoRothEA confidence D]; Hnf4a [ENCODE-proximal, HOCOMOCO, PAZAR, DoRothEA confidence C]

Target: Inhbe
Identifier: O08717
Protein name: Inhibin beta E chain